Glycerolipid metabolism - Kluyvera genomosp. 3
KEGG pathway kgn00561
Organism: Kluyvera genomosp. 3 (Prokaryotes > Bacteria > Enterobacteria > Kluyvera)
Genes are placed on KEGG's reference pathway by orthology. The organism may not use every step.
Only part of this genome's gene assignments is listed here.
Class: Metabolism > Lipid metabolism

[Reactions]
* sn-Glycerol 3-phosphate => 1-Acyl-sn-glycerol 3-phosphate. sn-Glycerol 3-phosphate + Acyl-CoA <=> 1-Acyl-sn-glycerol 3-phosphate + CoA (R00851, EC 2.3.1.15). Catalysed by glycerol-3-phosphate O-acyltransferase: plsB (GY169_21970).
* 1-Acyl-sn-glycerol 3-phosphate => Phosphatidate. Phosphatidate + CoA <=> 1-Acyl-sn-glycerol 3-phosphate + Acyl-CoA (R02241, EC 2.3.1.51). Catalysed by 1-acyl-sn-glycerol-3-phosphate acyltransferase: GY169_03750.
* Glycerol => sn-Glycerol 3-phosphate. ATP + Glycerol <=> ADP + sn-Glycerol 3-phosphate (R00847, EC 2.7.1.30). Catalysed by glycerol kinase: glpK (GY169_00925).
* Acyl phosphate + sn-Glycerol 3-phosphate => 1-Acyl-sn-glycerol 3-phosphate. Acyl phosphate + sn-Glycerol 3-phosphate <=> 1-Acyl-sn-glycerol 3-phosphate + Orthophosphate (R12241, EC 2.3.1.275). Catalysed by acyl phosphate:glycerol-3-phosphate acyltransferase: plsY (GY169_03560).
* 1,2-Diacyl-sn-glycerol => Phosphatidate. ATP + 1,2-Diacyl-sn-glycerol <=> ADP + Phosphatidate (R02240, EC 2.7.1.107). Catalysed by diacylglycerol kinase (ATP): GY169_21965.
* Digalactosyl-diacylglycerol => 1,2-Diacyl-3-beta-D-galactosyl-sn-glycerol. Digalactosyl-diacylglycerol + H2O <=> 1,2-Diacyl-3-beta-D-galactosyl-sn-glycerol + D-Galactose (R04470, EC 3.2.1.22). Catalysed by alpha-galactosidase: GY169_14520; alpha-galactosidase: GY169_13950, GY169_19390.
* Glycerol <=> Glycerone. Glycerol + NAD+ <=> Glycerone + NADH + H+ (R01034, EC 1.1.1.6). Catalysed by glycerol dehydrogenase: GY169_22895.
* Glycerone => Glycerone phosphate. ATP + Glycerone <=> ADP + Glycerone phosphate (R01011, EC 2.7.1.29). Catalysed by glycerone kinase: GY169_20835.
* Glycerone => Glycerone phosphate. Phosphoenolpyruvate + Glycerone <=> Pyruvate + Glycerone phosphate (R01012, EC 2.7.1.121). Catalysed by phosphoenolpyruvate---glycerone phosphotransferase subunit DhaK: GY169_22695, dhaK (GY169_22720); phosphoenolpyruvate---glycerone phosphotransferase subunit DhaL: dhaL (GY169_22700), GY169_22715.
* D-Glycerate => 2-Phospho-D-glycerate. D-Glycerate + ATP <=> 2-Phospho-D-glycerate + ADP (R08572, EC 2.7.1.165). Catalysed by glycerate 2-kinase: garK (GY169_03360), GY169_04955.
* Acyl-[acyl-carrier protein] => Acyl phosphate. Acyl-[acyl-carrier protein] + Orthophosphate <=> Acyl phosphate + Acyl-carrier protein (R12240, EC 2.3.1.274). Catalysed by phosphate acyltransferase: plsX (GY169_14625).
